Retinol metabolism in unclassified Muribaculaceae (metagenomic species pangenome msp_1130)
Subsystem of Gut microbiome atlas model msp_1130, a genome-scale metabolic model of unclassified Muribaculaceae (metagenomic species pangenome msp_1130). It holds 4 reactions.
The model file names no subsystems; reactions are grouped by the subsystem or pathway that their identifiers have in BiGG, VMH, KEGG or MetaCyc, so a group may be only a fragment of its pathway.

reaction | equation | compartment | EC | gene rule | PMID
rxn01530: Retinol:NAD+ oxidoreductase | NADH + H+ + Retinal → NAD + Retinol | cytosol | 1.1.1.105, 1.1.1.1 | - | -
rxn11890: retinol: NADP+ oxidoreductase | NADPH + H+ + Retinal → NADP + Retinol | cytosol | 1.1.1.-, 1.1.1.300 | - | -
rxn11891: 11-cis-retinol: NADP+ oxidoreductase | NADPH + H+ + 11-cis-Retinal → NADP + 11-cis-Retinol | cytosol | 1.1.1.- | - | -
rxn11894 | NADP + 9-cis-Retinol ⇌ NADPH + H+ + 9-cis-Retinal | cytosol | 1.1.1.- | - | -